Organism: Medicago truncatula
Source: PlantRegMap
Method: promoter scan with the factor's binding motif, no further support

Genes with the motif in their promoter (412):
Medtr0009s0250, Medtr0009s0370, Medtr0010s0220, Medtr0013s0100, Medtr0036s0310, Medtr0040s0060, Medtr0050s0130, Medtr0057s0070, Medtr0059s0100, Medtr0070s0020, Medtr0071s0010, Medtr0116s0080, Medtr0169s0020, Medtr0209s0030, Medtr0209s0060, Medtr0273s0050, Medtr0320s0040, Medtr0442s0010, Medtr0571s0010, Medtr0624s0020, Medtr1271s0010, Medtr1748s0010, Medtr1751s0010, Medtr1789s0010, Medtr1g008160,
Medtr1g009970, Medtr1g011640, Medtr1g011810, Medtr1g012610, Medtr1g012620, Medtr1g016830, Medtr1g022010, Medtr1g023180, Medtr1g028300, Medtr1g028470, Medtr1g031510, Medtr1g032210, Medtr1g032220, Medtr1g033240, Medtr1g035310, Medtr1g035390, Medtr1g036040, Medtr1g037100, Medtr1g040000, Medtr1g043030, Medtr1g045740, Medtr1g045820, Medtr1g051065, Medtr1g051175, Medtr1g052615,
Medtr1g052680, Medtr1g053050, Medtr1g053320, Medtr1g055270, Medtr1g056920, Medtr1g057890, Medtr1g060490, Medtr1g062170, Medtr1g063230, Medtr1g069920, Medtr1g070170, Medtr1g073740, Medtr1g076760, Medtr1g076910, Medtr1g077010, Medtr1g077220, Medtr1g078110, Medtr1g079370, Medtr1g079767, Medtr1g083145, Medtr1g084930, Medtr1g086520, Medtr1g089290, Medtr1g090090, Medtr1g095890,
Medtr1g099560, Medtr1g102820, Medtr1g108660, Medtr1g109240, Medtr1g111870, Medtr1g115530, Medtr1g116445, Medtr1g475250, Medtr1g484940, Medtr2g007990, Medtr2g009760, Medtr2g013850, Medtr2g021310, Medtr2g026625, Medtr2g027360, Medtr2g029200, Medtr2g033040, Medtr2g035170, Medtr2g037070, Medtr2g039570, Medtr2g041610, Medtr2g043160, Medtr2g054840, Medtr2g060720, Medtr2g062330,
Medtr2g062370, Medtr2g065720, Medtr2g066123, Medtr2g067670, Medtr2g070870, Medtr2g072770, Medtr2g078510, Medtr2g080060, Medtr2g083030, Medtr2g083330, Medtr2g084195, Medtr2g087292, Medtr2g090810, Medtr2g091080, Medtr2g093040, Medtr2g093330, Medtr2g095900, Medtr2g098600, Medtr2g104590, Medtr2g104810, Medtr2g105410, Medtr2g105470, Medtr2g437280, Medtr2g438720, Medtr3g005103,
Medtr3g008120, Medtr3g013580, Medtr3g019025, Medtr3g025620, Medtr3g029900, Medtr3g029905, Medtr3g031470, Medtr3g035130, Medtr3g037400, Medtr3g040790, Medtr3g046670, Medtr3g051650, Medtr3g058260, Medtr3g058940, Medtr3g062030, Medtr3g062390, Medtr3g063130, Medtr3g071560, Medtr3g072130, Medtr3g073150, Medtr3g076880, Medtr3g077590, Medtr3g078130, Medtr3g078647, Medtr3g078730,
Medtr3g079900, Medtr3g080910, Medtr3g083730, Medtr3g083740, Medtr3g085560, Medtr3g087590, Medtr3g087700, Medtr3g090820, Medtr3g091160, Medtr3g093810, Medtr3g096100, Medtr3g098210, Medtr3g099060, Medtr3g099720, Medtr3g102040, Medtr3g103090, Medtr3g104130, Medtr3g104170, Medtr3g104210, Medtr3g104240, Medtr3g105760, Medtr3g105810, Medtr3g109840, Medtr3g110108, Medtr3g110195,
Medtr3g111420, Medtr3g112130, Medtr3g115430, Medtr3g450780, Medtr3g462080, Medtr3g464600, Medtr3g467140, Medtr4g007090, Medtr4g007610, Medtr4g008330, Medtr4g010890, Medtr4g015340, Medtr4g017440, Medtr4g017780, Medtr4g022950, Medtr4g026380, Medtr4g030780, Medtr4g031775, Medtr4g032800, Medtr4g036050, Medtr4g036070, Medtr4g036260, Medtr4g037725, Medtr4g043560, Medtr4g044730,
Medtr4g050270, Medtr4g051615, Medtr4g052570, Medtr4g053620, Medtr4g053635, Medtr4g054735, Medtr4g054860, Medtr4g057267, Medtr4g057710, Medtr4g060630, Medtr4g063300, Medtr4g068453, Medtr4g070190, Medtr4g071000, Medtr4g075150, Medtr4g078895, Medtr4g080360, Medtr4g082305, Medtr4g088425, Medtr4g091470, Medtr4g094272, Medtr4g095310, Medtr4g095490, Medtr4g097170, Medtr4g098830,
Medtr4g098920, Medtr4g102820, Medtr4g103900, Medtr4g104800, Medtr4g105750, Medtr4g109570, Medtr4g114105, Medtr4g114670, Medtr4g119780, Medtr4g122100, Medtr4g122110, Medtr4g122150, Medtr4g122830, Medtr4g122870, Medtr4g123000, Medtr4g127630, Medtr4g131870, Medtr4g131880, Medtr4g133660, Medtr4g133942, Medtr5g006600, Medtr5g007630, Medtr5g009825, Medtr5g010190, Medtr5g011400,
Medtr5g021780, Medtr5g022300, Medtr5g024730, Medtr5g026700, Medtr5g026910, Medtr5g029870, Medtr5g032420, Medtr5g042310, Medtr5g055150, Medtr5g055350, Medtr5g063200, Medtr5g063720, Medtr5g064035, Medtr5g065410, Medtr5g069620, Medtr5g070380, Medtr5g070500, Medtr5g071930, Medtr5g076080, Medtr5g076380, Medtr5g076590, Medtr5g077590, Medtr5g077760, Medtr5g078235, Medtr5g078650,
Medtr5g080530, Medtr5g081100, Medtr5g086300, Medtr5g086690, Medtr5g089410, Medtr5g089890, Medtr5g093700, Medtr5g095150, Medtr5g096430, Medtr5g098260, Medtr5g098840, Medtr5g413315, Medtr5g488345, Medtr5g488355, Medtr6g005610, Medtr6g016010, Medtr6g016600, Medtr6g033245, Medtr6g033930, Medtr6g035180, Medtr6g037530, Medtr6g042480, Medtr6g055980, Medtr6g059930, Medtr6g060170,
Medtr6g061740, Medtr6g065790, Medtr6g069200, Medtr6g071317, Medtr6g072160, Medtr6g073110, Medtr6g075440, Medtr6g076030, Medtr6g079430, Medtr6g079660, Medtr6g079670, Medtr6g086445, Medtr6g086455, Medtr6g088860, Medtr6g091840, Medtr6g091850, Medtr6g463430, Medtr6g466450, Medtr7g005990, Medtr7g006680, Medtr7g009330, Medtr7g012820, Medtr7g013020, Medtr7g013760, Medtr7g018980,
Medtr7g021220, Medtr7g022580, Medtr7g029640, Medtr7g035370, Medtr7g037650, Medtr7g039480, Medtr7g044880, Medtr7g046110, Medtr7g053107, Medtr7g055613, Medtr7g055917, Medtr7g056507, Medtr7g057410, Medtr7g059260, Medtr7g062570, Medtr7g063170, Medtr7g068540, Medtr7g073420, Medtr7g076000, Medtr7g078290, Medtr7g080340, Medtr7g081220, Medtr7g081700, Medtr7g082230, Medtr7g083790,
Medtr7g085520, Medtr7g087475, Medtr7g087600, Medtr7g088530, Medtr7g092700, Medtr7g094340, Medtr7g095220, Medtr7g095740, Medtr7g098780, Medtr7g098840, Medtr7g098930, Medtr7g099830, Medtr7g100350, Medtr7g104915, Medtr7g108808, Medtr7g111520, Medtr7g111850, Medtr7g113980, Medtr7g116590, Medtr7g117350, Medtr7g117425, Medtr7g117495, Medtr7g446180, Medtr7g451340, Medtr8g005080,
Medtr8g006230, Medtr8g007385, Medtr8g007520, Medtr8g008920, Medtr8g012620, Medtr8g013920, Medtr8g015060, Medtr8g015720, Medtr8g015970, Medtr8g020443, Medtr8g036030, Medtr8g038830, Medtr8g042000, Medtr8g044920, Medtr8g054240, Medtr8g061250, Medtr8g062310, Medtr8g063770, Medtr8g064830, Medtr8g066845, Medtr8g067630, Medtr8g069390, Medtr8g070135, Medtr8g073190, Medtr8g074100,
Medtr8g075550, Medtr8g078790, Medtr8g089530, Medtr8g092110, Medtr8g095490, Medtr8g105560, Medtr8g107500, Medtr8g442300, Medtr8g445380, Medtr8g461480, Medtr8g466930, Medtr8g467380

Regulon: Medtr5g054300 targets
